Target: FCHSD2
Organism: Homo sapiens
Evidence: text mining, prediction, high-throughput screens or automatic expansion of pathway diagrams; not curated as such by hand
Identifier: O94868
Protein name: F-BAR and double SH3 domains protein 2

Text-mined or predicted regulation:
1. Transcription factors without a cited paper, each regulates transcription of FCHSD2: AHR, ARID3A, BATF, BCL11A, BHLHE22, CEBPB, CEBPG, CREM, E2F5, FOXO1, GTF2B, KLF1, KMT2A, LYL1, NFIC, NFKB2, NR4A1, PAX5, POU2F2, RUNX3, SOX11, SPIB, STAT3, TBX21, TCF3, TCF7, TERF1, TERF2, TFAP4, ZNF197 [ReMap, DoRothEA confidence D]; CEBPA, FOXP1, HIF1A, RUNX1, SPI1, STAT1, TAL1 [PAZAR, ReMap, DoRothEA confidence B]; CTCF, EGR1 [ENCODE-proximal, PAZAR, DoRothEA confidence D]; CTCFL, NFKB1 [ENCODE-proximal]; E2F1, E2F4, ESR1, FOXA1, GATA2, GATA3, HNF4A, MITF, TFAP2C [PAZAR, DoRothEA confidence D]; EBF1, MEF2A, MEF2C, STAT5A, STAT5B [ARACNe-GTEx, ReMap, DoRothEA confidence C]; ETS1 [ARACNe-GTEx, PAZAR, DoRothEA confidence D]; MYC, RBPJ, RELA, ZFX [JASPAR, ReMap, DoRothEA confidence C]